# DNA replication - Rickettsia africae
KEGG pathway raf03030
Organism: Rickettsia africae (Prokaryotes > Bacteria > Alphaproteobacteria > Rickettsia)
Projected from a reference pathway through KEGG orthologs, so not all of it need apply to this organism.
Class: Genetic Information Processing > Replication and repair

A complex network of interacting proteins and enzymes is required for DNA replication. Generally, DNA replication follows a multistep enzymatic pathway. At the DNA replication fork, a DNA helicase (DnaB or MCM complex) precedes the DNA synthetic machinery and unwinds the duplex parental DNA in cooperation with the SSB or RPA. On the leading strand, replication occurs continuously in a 5 to 3 direction, whereas on the lagging strand, DNA replication occurs discontinuously by synthesis and joining of short Okazaki fragments. In prokaryotes, the leading strand replication apparatus consists of a DNA polymerase (pol III core), a sliding clamp (beta), and a clamp loader (gamma delta complex). The DNA primase (DnaG) is needed to form RNA primers. Normally, during replication of the lagging-strand DNA template, an RNA primer is removed either by an RNase H or by the 5 to 3 exonuclease activity of DNA pol I, and the DNA ligase joins the Okazaki fragments. In eukaryotes, three DNA polymerases (alpha, delta, and epsilon) have been identified. DNA primase forms a permanent complex with DNA polymerase alpha. PCNA and RFC function as a clamp and a clamp loader. FEN 1 and RNase H1 remove the RNA from the Okazaki fragments and DNA ligase I joins the DNA.

Genes
dnaQ (RAF_ORF1020): DNA polymerase III epsilon chain [K02342; EC 2.7.7.7]
dnaE (RAF_ORF1103): DNA polymerase III alpha chain [K02337; EC 2.7.7.7]
dnaX (RAF_ORF1223): DNA polymerase III gamma and tau chains [K02343; EC 2.7.7.7]
holB (RAF_ORF0205): DNA polymerase III delta subunit [K02341; EC 2.7.7.7]
holA (RAF_ORF0229): DNA polymerase III, delta subunit [K02340; EC 2.7.7.7]
holC (RAF_ORF1233): DNA polymerase III chi subunit HolC [K02339; EC 2.7.7.7]
dnaN (RAF_ORF0544): DNA polymerase III beta chain [K02338; EC 2.7.7.7]
dnaB (RAF_ORF0734): Replicative DNA helicase [K02314; EC 5.6.2.3]
dnaG (RAF_ORF1217): DNA primase [K02316; EC 2.7.7.101]
ssb (RAF_ORF1187): Single-stranded DNA-binding protein [K03111]
rnhA (RAF_ORF1016): Ribonuclease H [K03469; EC 3.1.26.4]
rnhB (RAF_ORF0247): Ribonuclease HII [K03470; EC 3.1.26.4]
ligA (RAF_ORF1003): DNA ligase, NAD-dependent [K01972; EC 6.5.1.2]
